Organism: Lonicera japonica
Source: MapMan bin assignment (PLAZA 5.0)

Subgroup 1 (1):
Lj8A319T61

Subgroup 2 (1):
Lj3A157G51

Chaperone (2):
Lj1A1057T27, Lj5A205T66

Co-chaperone (2):
Lj4C53T13, Lj3P736T14

Diphthine methyl ester synthase (1):
Lj4A797T61

Synthetase (1):
Lj2A44T74

Diphthine amidation accessory (1):
Lj3C19G0

MapMan bin: Protein biosynthesis > translation elongation > eEF2 mRNA-translocation factor activity > regulatory eEF2 diphthamide-modification
Identifier: 17.5.2.2
Parent bin: Protein biosynthesis > translation elongation > eEF2 mRNA-translocation factor activity
Child terms with annotated genes: Protein biosynthesis > translation elongation > eEF2 mRNA-translocation factor activity > regulatory eEF2 diphthamide-modification > diphthamide biosynthesis protein (DPH1) (1); Protein biosynthesis > translation elongation > eEF2 mRNA-translocation factor activity > regulatory eEF2 diphthamide-modification > diphthamide biosynthesis protein (DPH2) (1); Protein biosynthesis > translation elongation > eEF2 mRNA-translocation factor activity > regulatory eEF2 diphthamide-modification > diphthamide biosynthesis chaperone (DPH3) (2); Protein biosynthesis > translation elongation > eEF2 mRNA-translocation factor activity > regulatory eEF2 diphthamide-modification > diphthamide biosynthesis co-chaperone (DPH4) (2); Protein biosynthesis > translation elongation > eEF2 mRNA-translocation factor activity > regulatory eEF2 diphthamide-modification > diphthine methyl ester synthase (DPH5) (1); Protein biosynthesis > translation elongation > eEF2 mRNA-translocation factor activity > regulatory eEF2 diphthamide-modification > diphthamide synthetase (DPH6) (1); Protein biosynthesis > translation elongation > eEF2 mRNA-translocation factor activity > regulatory eEF2 diphthamide-modification > diphthine amidation accessory protein (DPH7) (1)
